Organism: Absicoccus porci. Proteins placed by automatic annotation (unreviewed entries).

Sub-pathway: GMP from XMP (L-Gln route)
Step 1 of 1: GMP synthase (glutamine-hydrolyzing) (EC 6.3.5.2). Genes: guaA (EDX97_05990, A0A3N0I1W8)
  XMP + L-glutamine + ATP + H2O = GMP + L-glutamate + AMP + diphosphate + 2 H(+) [RHEA:11680]

Pathway: GMP biosynthesis (purine metabolism) in Absicoccus porci.
